Organism: Novisyntrophococcus fermenticellae JN500902, genome GCF_018866245.1 (Clostridia); 4 of 10 orthologous groups of one pathway present.

- PorA, Pyruvate:ferredoxin oxidoreductase or related 2-oxoacid:ferredoxin oxidoreductase, alpha subunit (COG0674; EC 1.2.7.1): KNL20_RS02025 (WP_230398996.1, 1181 aa), KNL20_RS05220 (WP_230399565.1, 359 aa)
- PorB, Pyruvate:ferredoxin oxidoreductase or related 2-oxoacid:ferredoxin oxidoreductase, beta subunit (COG1013; EC 1.2.7.1): KNL20_RS02025 (WP_230398996.1, 1181 aa), KNL20_RS05225 (WP_230399566.1, 245 aa)
- PorG, Pyruvate:ferredoxin oxidoreductase or related 2-oxoacid:ferredoxin oxidoreductase, gamma subunit (COG1014; EC 1.2.7.1): KNL20_RS02025 (WP_230398996.1, 1181 aa), KNL20_RS05230 (WP_230399567.1, 181 aa)
- PflD, Pyruvate-formate lyase (COG1882; EC 2.3.1.54): KNL20_RS05425 (WP_230399603.1, 750 aa)
Not found in this genome: AcoB (COG0022), AceF (COG0508), AcoA (COG1071), PorD (COG1144), AceE (COG2609), PDC1 (COG3961)

Pathway or system: Pyruvate oxidation.
